RKD2 targets
Arabidopsis thaliana, PlantRegMap

Transcription factor gene: AT1G74480
Family: Nin-like
Product: RWP-RK domain-containing protein
Method: promoter motif matches that lie in conserved elements or pass the FunTFBS conservation filter

Targets with a functional binding site (FunTFBS) (31):
SUMO1, UPL5, AT5G09850, AT5G13130, AT2G05420, AT1G31390, AT4G24970, ARF18, AT1G33080, RIN4, AT3G61827, SNF7.1, CESA9, AT3G61829, GPDHC1, PCNA1, AT1G69480, AT1G52820, AT1G80540, EXO70D3, AT3G51230, AT5G37160, AT2G15910, AT3G07730, TPD1,
EIN3, AT4G39520, AT4G01023, SFGH, AT1G67855, AT5G10130

Targets with a motif in a conserved element (402):
AT3G03680, XYP1, AT4G37235, AT1G60630, ATCG01150, Tic20-II, AT1G35220, AT1G70949, AT3G12170, AT3G25790, RALFL17, PIP5K4, PP2-B15, NET1A, AT1G08390, SAP10, AT1G61280, AT5G47690, AT3G56830, AT3G49800, SPH1, AT1G68350, SAG29, AT2G04235, AT5G47430,
AT5G51340, AT2G04940, ATMG00710, AT1G69290, ECT4, AT2G22100, AT5G65950, AT3G04390, AT2G22241, RUP2, AT3G51940, AT5G09830, pde194, Erv1, WRKY12, AT3G42725, AGL20, AT1G21245, LCV1, AT5G56940, AT5G48480, AGL65, AT2G39805, AT3G29430, AT4G28800,
AT1G80620, AT5G56140, ATMG00790, BAS1, AT5G48660, AT5G19025, AT1G73020, AT5G04500, AT1G27190, AT3G51265, KRP6, AT3G16850, AT1G14460, AT5G01595, AT3G56590, AT5G19940, MYB19, AT4G28440, PYR1, AT3G44050, BBM, AT3G52860, HMA3, PP2-B1, AT3G52630,
AT4G05070, AT5G45760, RABG3B, AT3G11350, AT1G04850, AT1G75335, GAE1, CHY1, AT1G06320, FPS1, MIPS2, AT1G16810, AT2G07761, AT3G61900, ATMG00720, SLOMO, AT1G56180, AT4G40085, AT5G45920, AT5G59830, AT5G40520, AT2G22730, AT3G09120, TRM34, ATAB2,
AT1G24050, PTAC2, PPa6, RPS15AD, FdC1, AT5G03285, AT5G19151, IQD5, AT3G19184, AT1G08180, PTAC6, AT3G14870, SYN1, CPA, MEE49, SNF7.2, COBL11, AT3G09000, AT2G45020, AT1G52630, MIR159b, ATMG00440, AT1G70950, AT5G65030, AT4G28400,
PGLP2, SCO2, CESA1, AT5G18390, HAOX2, AT4G31030, AT1G12244, AT1G52600, BB, AGG3, TSO2, CHR40, AHG2, UPL1, AT2G14660, AT5G64730, TLP8, AT3G01060, G6PD4, AT1G01770, GAUT3, AT1G74860, ATCG00980, AT2G24130, AT5G04840,
MS3, AT5G02860, RIC4, AT1G65810, AT2G07752, AT4G35985, ALY3, AT5G59460, AT5G12120, VIP3, AT5G08220, AT5G15910, AT2G01554, AT4G01730, AT2G27930, AT5G01780, AT1G07070, NFD2, HOS3-1, ATUBC2-1, SNRK2.9, AT5G46610, AT5G37150, WRKY72, COBL5,
AT5G22820, ATMG00350, AT1G72220, AT5G22100, AT1G02740, AT5G19150, AT3G60520, AT4G27360, AT1G22870, FHY1, PGK1, AT5G58720, ATMG01275, EPF1, AT2G33280, U12, AT1G68185, YUC10, AT3G54310, PLA2-ALPHA, PSAO, BSL1, AT1G16800, HTB11, AT3G07670,
AT3G06880, AT2G02160, VPS46.2, GGT3, AT3G62500, CYP78A7, AT3G14160, APX3, AT1G05950, AT1G58170, cPT1, HDG4, PDF1.4, MYB48, RPL23AA, CFM2, AT5G66490, AT1G15530, CAF2, SUVH4, AT5G47435, ACLA-2, MTP11, HVA22B, AT2G07702,
AT2G31920, ENODL7, CIB1, ACP3, AGL79, RABA4D, AT3G60310, AT2G01920, UGT74F1, AT3G26990, AT2G42710, XK-1, AT5G16235, GH9C3, GME, AT5G50410, ABCC10, AT2G42110, AT3G53830, LOS2, EXP3, BLT, AT3G09130, AT1G15810, CFIM-25,
TOC33, AT2G39650, AT1G48690, AT1G69300, AT1G44760, GLR2.5, SPP2, AT5G57070, AT2G36030, AT3G54740, AT5G64090, ILL2, AT1G21610, AT5G25240, CRSH, AT5G37140, EMB1789, GRF9, AT3G62070, ATMG00800, AT1G16080, NAC100, TEX1, AT1G09910, AT4G20350,
AT3G25716, NYE1, AT4G28150, AT4G25160, AT1G78020, AT3G52790, AT5G59020, CLV1, UVR3, AT1G48160, ABCG38, ATMG00340, U2.5, CSP3, AT2G07763, ALDH5F1, AT4G12740, HBI1, AT4G01570, FAD6, ABCG1, HSP81-2, VLN3, AT1G77160, AT1G01760,
RAD54, AT2G47820, TIM23-1, AT2G33850, ANNAT7, CSD3, AT3G11060, AT3G24840, AT5G09655, AT4G01170, AT3G55605, AT3G51730, AT1G11230, OASA1, ECT1, AT1G02750, AT2G04230, AT1G78420, AT4G39320, PRS3, ATMG01330, AT4G16380, AT2G24360, AT5G46710, PYR4,
AtMT4b, AT2G07762, AT4G24380, AT2G22120, ATL1F, TMN7, TAF4B, AT4G33960, AT5G32470, AT2G01130, ATMG00260, AT1G15270, AT1G33480, AT1G33110, PEX12, ELF4, CPN60B, AT4G24370, EC1.5, RABE1b, AT3G09860, AT2G44525, TFL1, BPM4, Mfl1,
MYB77, AT5G58620, AT3G50860, AT3G30580, ATMG00360, DFB, CYCP3;2, MYB26, AT1G50920, AT2G07785, AT4G29390, KAN3, AGL98, PIRL5, MIR841a, PAA1, NET2D, TRM12, AT4G31860, TPR2, AT5G03060, AT4G10740, AT2G47850, AT3G49140, ATMG01140,
AT2G22110, OFP8, AT3G07425, nad7, NEK6, AT3G10770, AT4G10800, AT5G20810, AT4G31230, FLA8, AT1G47380, AT4G34540, AT2G46780, WES1, iqd17, FAS4, AT4G35270, AT2G47844, AT5G08570, GSTU9, AT1G18745, EIF4B2, AT2G07684, NP1, AT1G04625,
AT2G07753, HMGB4
